Isopentenyl diphosphate biosynthesis via DXP pathway in Frigidibacter mobilis

Class: Isoprenoid biosynthesis. Proteins placed by automatic annotation (unreviewed entries).

Sub-pathway: isopentenyl diphosphate from 1-deoxy-D-xylulose 5-phosphate
Step 1 of 6: 1-deoxy-D-xylulose-5-phosphate reductoisomerase (EC 1.1.1.267). Genes: dxr (AKL17_1934, A0A165SLI0)
  2-C-methyl-D-erythritol 4-phosphate + NADP(+) = 1-deoxy-D-xylulose 5-phosphate + NADPH + H(+) [RHEA:13717]
Step 3 of 6: 4-(cytidine 5'-diphospho)-2-C-methyl-D-erythritol kinase (EC 2.7.1.148). Genes: ispE (AKL17_0154, A0A159YY91)
  4-CDP-2-C-methyl-D-erythritol + ATP = 4-CDP-2-C-methyl-D-erythritol 2-phosphate + ADP + H(+) [RHEA:18437]
Step 4 of 6: 2-C-methyl-D-erythritol 2,4-cyclodiphosphate synthase (EC 4.6.1.12); 2-C-methyl-D-erythritol 4-phosphate cytidylyltransferase (EC 2.7.7.60). Genes: ispDF (AKL17_2093, A0A165SM37)
  4-CDP-2-C-methyl-D-erythritol 2-phosphate = 2-C-methyl-D-erythritol 2,4-cyclic diphosphate + CMP [RHEA:23864]
  2-C-methyl-D-erythritol 4-phosphate + CTP + H(+) = 4-CDP-2-C-methyl-D-erythritol + diphosphate [RHEA:13429]
Step 5 of 6: (E)-4-hydroxy-3-methylbut-2-enyl-diphosphate synthase (flavodoxin) (EC 1.17.7.3). Genes: ispG (AKL17_2027, A0A159Z2L0)
  (2E)-4-hydroxy-3-methylbut-2-enyl diphosphate + oxidized [flavodoxin] + H2O + 2 H(+) = 2-C-methyl-D-erythritol 2,4-cyclic diphosphate + reduced [flavodoxin] [RHEA:43604]
Step 6 of 6: 4-hydroxy-3-methylbut-2-enyl diphosphate reductase (EC 1.17.7.4). Genes: ispH (AKL17_0370, A0A159YYP5)
  dimethylallyl diphosphate + 2 oxidized [2Fe-2S]-[ferredoxin] + H2O = (2E)-4-hydroxy-3-methylbut-2-enyl diphosphate + 2 reduced [2Fe-2S]-[ferredoxin] + 2 H(+) [RHEA:24825]
  isopentenyl diphosphate + 2 oxidized [2Fe-2S]-[ferredoxin] + H2O = (2E)-4-hydroxy-3-methylbut-2-enyl diphosphate + 2 reduced [2Fe-2S]-[ferredoxin] + 2 H(+) [RHEA:24488]
